Organism: Niabella ginsenosidivorans. Proteins placed by automatic annotation (unreviewed entries).

Other members. Genes: lspA (A8C56_19880, A0A1A9I5Q5), lspA (A8C56_15015, A0A1A9I5X4)

Pathway: lipoprotein biosynthesis (signal peptide cleavage) (protein modification) in Niabella ginsenosidivorans.
